Pathway: Retinol metabolism - Drosophila sechellia
KEGG pathway dse00830
Organism: Drosophila sechellia (Eukaryotes > Animals > Insects > Diptera)
The steps and any description are KEGG's general ones. This genome's genes are matched to them by orthology.
Class: Metabolism > Metabolism of cofactors and vitamins

[Reactions]
* Retinoate => all-trans-Retinoyl-beta-glucuronide. Retinoate + UDP-glucuronate <=> all-trans-Retinoyl-beta-glucuronide + UDP (R02902, EC 2.4.1.17). Catalysed by glucuronosyltransferase: Ugt303A1 (6606870), Ugt35A1 (6606873), Ugt35E2 (6606875), Ugt35C1 (6606886), Ugt37C1 (6609502), Ugt307A1 (6611498), Ugt35D1 (6612980), Ugt36A1 (6613263), Ugt49B2 (6614348), Ugt37C2 (6614428), Ugt37D1 (6614430), Ugt301D1 (6614556), Ugt36F1 (6614592), Ugt49B1 (6615332), Ugt49C1 (6615333), Ugt317A1 (6615559), Ugt37A1 (6618128), Ugt316A1 (6618381).
* 11-cis-Retinol => 11-cis-Retinyl palmitate. Palmitoyl-CoA + 11-cis-Retinol <=> CoA + 11-cis-Retinyl palmitate (R08381, EC 2.3.1.76). Catalysed by diacylglycerol O-acyltransferase 1: mdy (6614434).
* 9-cis-Retinol <=> 9-cis-Retinal. 9-cis-Retinol + NADP+ <=> 9-cis-Retinal + NADPH + H+ (R08383, EC 1.1.1.-). Catalysed by dehydrogenase/reductase SDR family member 4: Dhrs4 (6610857).
* Retinol <=> Retinal. Retinol + NAD+ <=> Retinal + NADH + H+ (R02124, EC 1.1.1.1, 1.1.1.105). Catalysed by alcohol dehydrogenase: 6605950, 6605951, Adh (6611292); S-(hydroxymethyl)glutathione dehydrogenase / alcohol dehydrogenase: Fdh (6606899); all-trans-retinol dehydrogenase (NAD+): 6613379, firl (6617707), 6618227, Ldsdh1 (6620160).
* Retinol => Retinyl ester. Acyl-CoA + Retinol <=> CoA + Retinyl ester (R02366, EC 2.3.1.76). Catalysed by diacylglycerol O-acyltransferase 1: mdy.
* Retinol <=> Retinyl palmitate. Palmitoyl-CoA + Retinol <=> CoA + Retinyl palmitate (R02367, EC 2.3.1.76). Catalysed by diacylglycerol O-acyltransferase 1: mdy.
* Retinol <=> Retinal. Retinol + NADP+ <=> Retinal + NADPH + H+ (R08379, EC 1.1.1.300, 1.1.1.-). Catalysed by dehydrogenase/reductase SDR family member 4: Dhrs4.
